A KEGG organism pathway
Organism: Pseudomonas siliginis (Prokaryotes > Bacteria > other Gammaproteobacteria > Pseudomonas)
Derived from the reference map by orthology, which does not show that the pathway is active here.
Only part of this genome's gene assignments is listed here.

[Reaction sequence 1 (genes listed for only part of it)]
Step 1: Oxaloacetate + Propanoyl-CoA <=> 2-Methylcitrate. 2-Methylcitrate + CoA <=> Propanoyl-CoA + Oxaloacetate + H2O (R00931, EC 2.3.3.5). Catalysed by 2-methylcitrate synthase: prpC (NF676_09515).
Step 2: 2-Methylcitrate => 2-Methyl-trans-aconitate. 2-Methylcitrate <=> 2-Methyl-trans-aconitate + H2O (R11263, EC 4.2.1.117). Catalysed by 2-methylcitrate dehydratase (2-methyl-trans-aconitate forming): acnD (NF676_09520).
Step 3: 2-Methyl-trans-aconitate <=> (Z)-But-2-ene-1,2,3-tricarboxylate (R11264, EC 5.3.3.-). Catalysed by 2-methylaconitate isomerase: prpF (NF676_09525).
  Alternative to steps 2-3: 2-Methylcitrate => (Z)-But-2-ene-1,2,3-tricarboxylate. 2-Methylcitrate <=> (Z)-But-2-ene-1,2,3-tricarboxylate + H2O (R04424, EC 4.2.1.79). Catalysed by 2-methylcitrate dehydratase: prpD (NF676_09530).
Step 4: (Z)-But-2-ene-1,2,3-tricarboxylate <=> (2S,3R)-3-Hydroxybutane-1,2,3-tricarboxylate. (2S,3R)-3-Hydroxybutane-1,2,3-tricarboxylate <=> (Z)-But-2-ene-1,2,3-tricarboxylate + H2O (R04425, EC 4.2.1.99). Catalysed by aconitate hydratase 2 / 2-methylisocitrate dehydratase: acnB (NF676_16020); aconitate hydratase A / 2-methylisocitrate dehydratase: acnA (NF676_18530).
Step 5: (2S,3R)-3-Hydroxybutane-1,2,3-tricarboxylate <=> Succinate. (2S,3R)-3-Hydroxybutane-1,2,3-tricarboxylate <=> Pyruvate + Succinate (R00409, EC 4.1.3.30). Catalysed by isocitrate/methylisocitrate lyase: aceA (NF676_16915); methylisocitrate lyase: prpB (NF676_09510).
Step 6: Succinate => Fumarate. Quinone + Succinate <=> Hydroquinone + Fumarate (R02164, EC 1.3.5.1). Catalysed by succinate dehydrogenase flavoprotein subunit: sdhA (NF676_08420); succinate dehydrogenase cytochrome b subunit: sdhC (NF676_08410); succinate dehydrogenase membrane anchor subunit: sdhD (NF676_08415).
Step 7: Fumarate => (S)-Malate. Reaction R01082.
Step 8: (S)-Malate => Oxaloacetate. (S)-Malate + Quinone <=> Oxaloacetate + Hydroquinone (R00361, EC 1.1.5.4). Catalysed by malate dehydrogenase (quinone): mqo (NF676_16165), mqo (NF676_22520).

[Further reactions]
  Propanoyl-CoA <=> Propenoyl-CoA. Electron-transferring flavoprotein + Propanoyl-CoA <=> Reduced electron-transferring flavoprotein + Propenoyl-CoA (R04432, EC 1.3.8.1). Catalysed by butyryl-CoA dehydrogenase: NF676_13935.
  Propenoyl-CoA <=> 3-Hydroxypropionyl-CoA. 3-Hydroxypropionyl-CoA <=> Propenoyl-CoA + H2O (R03045, EC 4.2.1.17). Catalysed by 3-hydroxyacyl-CoA dehydrogenase / enoyl-CoA hydratase / 3-hydroxybutyryl-CoA epimerase: NF676_09360; 3-hydroxyacyl-CoA dehydrogenase / enoyl-CoA hydratase / 3-hydroxybutyryl-CoA epimerase / enoyl-CoA isomerase: fadB (NF676_18475).
  3-Oxopropanoate => Acetyl-CoA. 3-Oxopropanoate + CoA + NAD+ <=> Acetyl-CoA + CO2 + NADH + H+ (R00705, EC 1.2.1.18, 1.2.1.27). Catalysed by malonate-semialdehyde dehydrogenase (acetylating) / methylmalonate-semialdehyde dehydrogenase: NF676_04185.
  3-Oxopropanoate => Acetyl-CoA. 3-Oxopropanoate + CoA + NADP+ <=> Acetyl-CoA + CO2 + NADPH + H+ (R00706, EC 1.2.1.18). Catalysed by malonate-semialdehyde dehydrogenase (acetylating) / methylmalonate-semialdehyde dehydrogenase: NF676_04185.
  Propanoyl phosphate <=> Propanoyl-CoA. Propanoyl-CoA + Orthophosphate <=> Propanoyl phosphate + CoA (R00921, EC 2.3.1.8). Catalysed by phosphate acetyltransferase: pta (NF676_04985).
  Enzyme N6-(S-propyldihydrolipoyl)lysine => Enzyme N6-(dihydrolipoyl)lysine + Propanoyl-CoA. Propanoyl-CoA + Enzyme N6-(dihydrolipoyl)lysine <=> CoA + Enzyme N6-(S-propyldihydrolipoyl)lysine (R10998, EC 2.3.1.168). Catalysed by 2-oxoisovalerate dehydrogenase E2 component (dihydrolipoyl transacylase): NF676_16445.
  Enzyme N6-(dihydrolipoyl)lysine => Enzyme N6-(lipoyl)lysine. Enzyme N6-(dihydrolipoyl)lysine + NAD+ <=> Enzyme N6-(lipoyl)lysine + NADH + H+ (R07618, EC 1.8.1.4). Catalysed by dihydrolipoyl dehydrogenase: lpdA (NF676_08440), lpdA (NF676_16450), lpdA (NF676_27345).
  Propenoyl-CoA => Propanoyl-CoA. Propanoyl-CoA + NADP+ <=> Propenoyl-CoA + NADPH + H+ (R00919, EC 1.3.1.-). Catalysed by acrylyl-CoA reductase (NADPH): NF676_14985.
  Acetyl-CoA => Malonyl-CoA. ATP + Acetyl-CoA + HCO3- <=> ADP + Orthophosphate + Malonyl-CoA (R00742, EC 6.4.1.2). Catalysed by acetyl-CoA carboxylase, biotin carboxylase subunit: accC (NF676_03770); acetyl-CoA carboxylase carboxyl transferase subunit beta: accD (NF676_10190); acetyl-CoA carboxylase biotin carboxyl carrier protein: accB (NF676_03775).
  (S)-Methylmalonate semialdehyde => Propanoyl-CoA. (S)-Methylmalonate semialdehyde + CoA + NAD+ <=> Propanoyl-CoA + CO2 + NADH + H+ (R00935, EC 1.2.1.27). Catalysed by malonate-semialdehyde dehydrogenase (acetylating) / methylmalonate-semialdehyde dehydrogenase: NF676_04185.
  Succinate <=> Succinyl-CoA. ATP + Succinate + CoA <=> ADP + Orthophosphate + Succinyl-CoA (R00405, EC 6.2.1.5). Catalysed by succinyl-CoA synthetase alpha subunit: sucD (NF676_08450); succinyl-CoA synthetase beta subunit: sucC (NF676_08445).

This pathway is Propanoate metabolism - Pseudomonas siliginis.
KEGG pathway psii00640
Class: Metabolism > Carbohydrate metabolism

[Modules complete in this genome]
  Methylcitrate cycle (M00982)
